Organism: Pontixanthobacter gangjinensis. Proteins placed by automatic annotation (unreviewed entries).

Sub-pathway: phenylpyruvate from prephenate
Step 1 of 1: prephenate dehydratase (EC 4.2.1.51). Genes: GRI36_04360 (A0A6I4SLW5)
  prephenate + H(+) = 3-phenylpyruvate + CO2 + H2O [RHEA:21648]

Pathway: L-phenylalanine biosynthesis (amino-acid biosynthesis) in Pontixanthobacter gangjinensis.
